Riboflavin biosynthesis in Streptomyces zinciresistens K42

Class: Cofactor biosynthesis. Proteins placed by automatic annotation (unreviewed entries).

Sub-pathway: 2-hydroxy-3-oxobutyl phosphate from D-ribulose 5-phosphate
Step 1 of 1: 3,4-dihydroxy-2-butanone-4-phosphate synthase (EC 4.1.99.12); GTP cyclohydrolase II (EC 3.5.4.25). Genes: ribBA (SZN_03202, G2G587)
  D-ribulose 5-phosphate = (2S)-2-hydroxy-3-oxobutyl phosphate + formate + H(+) [RHEA:18457]
  GTP + 4 H2O = 2,5-diamino-6-hydroxy-4-(5-phosphoribosylamino)-pyrimidine + formate + 2 phosphate + 3 H(+) [RHEA:23704]

Sub-pathway: 5-amino-6-(D-ribitylamino)uracil from GTP
Step 1 of 4: GTP cyclohydrolase II (EC 3.5.4.25). Genes: ribA (SZN_08871, G2G8G0), ribA (SZN_14893, G2GBU1)
  GTP + 4 H2O = 2,5-diamino-6-hydroxy-4-(5-phosphoribosylamino)-pyrimidine + formate + 2 phosphate + 3 H(+) [RHEA:23704]
Step 2 of 4: diaminohydroxyphosphoribosylaminopyrimidine deaminase (EC 3.5.4.26); 5-amino-6-(5-phosphoribosylamino)uracil reductase (EC 1.1.1.193). Genes: SZN_08861 (G2G8F8)
  2,5-diamino-6-hydroxy-4-(5-phosphoribosylamino)-pyrimidine + H2O + H(+) = 5-amino-6-(5-phospho-D-ribosylamino)uracil + NH4(+) [RHEA:21868]
  5-amino-6-(5-phospho-D-ribitylamino)uracil + NADP(+) = 5-amino-6-(5-phospho-D-ribosylamino)uracil + NADPH + H(+) [RHEA:17845]

Sub-pathway: riboflavin from 2-hydroxy-3-oxobutyl phosphate and 5-amino-6-(D-ribitylamino)uracil
Step 1 of 2: 6,7-dimethyl-8-ribityllumazine synthase (EC 2.5.1.78). Genes: ribH (SZN_03197, G2G586)
  (2S)-2-hydroxy-3-oxobutyl phosphate + 5-amino-6-(D-ribitylamino)uracil = 6,7-dimethyl-8-(1-D-ribityl)lumazine + phosphate + 2 H2O + H(+) [RHEA:26152]
